Organism: Arabidopsis thaliana
Source: MapMan bin assignment (PLAZA 5.0)

PAF1C initiation and complex (5):
VIP3, PHP, ELF7, VIP4, VIP5

ELONGATOR complex (7):
- ELP6 (elongator protein 6)
- ABO1 (IKI3 family protein)
- AT2G18410 (elongator complex protein)
- ELO1 (Paxneb protein-like protein)
- ELO3 (radical SAM domain-containing protein / GCN5-related N-acetyltransferase (GNAT) family protein)
- ELP2 (elongator protein 2)
- DRL1

SPT4-SPT5 complex (4):
AT2G34210, AT5G08565, GTA2, SPT42

SPT6-IWS1 complex (4):
- IWS1 (Transcription elongation factor (TFIIS) family protein)
- AT1G63210 (Transcription elongation factor Spt6)
- IWS2 (Transcription elongation factor (TFIIS) family protein)
- GTB1 (global transcription factor group B1)

Regulatory protein (1):
- IYO (RPAP1-like, carboxy-terminal protein)

TFIIs factor (1):
- TFIIS (transcript elongation factor IIS)

MapMan bin: RNA biosynthesis > RNA polymerase II-dependent transcription > transcription elongation
Identifier: 15.3.5
Parent bin: RNA biosynthesis > RNA polymerase II-dependent transcription
Child terms with annotated genes: RNA biosynthesis > RNA polymerase II-dependent transcription > transcription elongation > PAF1C transcription initiation and elongation complex (5); RNA biosynthesis > RNA polymerase II-dependent transcription > transcription elongation > ELONGATOR transcription elongation complex (7); RNA biosynthesis > RNA polymerase II-dependent transcription > transcription elongation > SPT4-SPT5 transcription elongation complex (4); RNA biosynthesis > RNA polymerase II-dependent transcription > transcription elongation > SPT6-IWS1 transcription elongation complex (4); RNA biosynthesis > RNA polymerase II-dependent transcription > transcription elongation > regulatory protein (MINIYO) (1); RNA biosynthesis > RNA polymerase II-dependent transcription > transcription elongation > TFIIs transcription elongation factor (1)
